EMBL GEMs Vibrio gazogenes ATCC 43942: Transport, Inner Membrane (part 1 of 2)
Organism: Vibrio gazogenes ATCC 43942
218 reactions and 142 genes.
The model file names no subsystems; reactions are grouped by the subsystem or pathway that their identifiers have in BiGG, VMH, KEGG or MetaCyc, so a group may be only a fragment of its pathway.

reaction | equation | compartment | EC | gene rule | PMID
12DGR161tipp: 1,2 diacylglycerol transport via flipping (periplasm to cytoplasm, n-C16:1) | 1,2-Diacyl-sn-glycerol (dihexadec-9-enoyl, n-C16:1) [periplasm] => 1,2-Diacyl-sn-glycerol (dihexadec-9-enoyl, n-C16:1) [cytosol] | several | - | - | -
12PPDRtpp: (R)-Propane-1,2-diol facilitated transport (periplasm) | (R)-Propane-1,2-diol [periplasm] <=> (R)-Propane-1,2-diol [cytosol] | several | - | - | -
14GLUCANabcpp: 1,4-alpha-D-glucan transport via ABC system (periplasm) | ATP [cytosol] + H2O [cytosol] + 1,4-alpha-D-glucan [periplasm] => 1,4-alpha-D-glucan [cytosol] + ADP [cytosol] + H+ [cytosol] + Phosphate [cytosol] | several | - | WP_021021915.1 and WP_021021919.1 and WP_088133154.1 and WP_088133155.1 | -
2AGPA120tipp: 2-Acyl-sn-glycero-3-phosphatidate (n-C12:0) transporter via facilitated diffusion (periplasm) | 2-dodecanoyl-sn-glycerol 3-phosphate [periplasm] => 2-dodecanoyl-sn-glycerol 3-phosphate [cytosol] | several | - | - | -
2AGPA140tipp: 2-Acyl-sn-glycero-3-phosphatidate (n-C14:0) transporter via facilitated diffusion (periplasm) | 2-tetradecanoyl-sn-glycerol 3-phosphate [periplasm] => 2-tetradecanoyl-sn-glycerol 3-phosphate [cytosol] | several | - | - | -
2AGPA141tipp: 2-Acyl-sn-glycero-3-phosphatidate (n-C14:1) transporter via facilitated diffusion (periplasm) | 2-tetradec-7-enoyl-sn-glycerol 3-phosphate [periplasm] => 2-tetradec-7-enoyl-sn-glycerol 3-phosphate [cytosol] | several | - | - | -
2AGPA160tipp: 2-Acyl-sn-glycero-3-phosphatidate (n-C16:0) transporter via facilitated diffusion (periplasm) | 2-hexadecanoyl-sn-glycerol 3-phosphate [periplasm] => 2-hexadecanoyl-sn-glycerol 3-phosphate [cytosol] | several | - | - | -
2AGPA161tipp: 2-Acyl-sn-glycero-3-phosphatidate (n-C16:1) transporter via facilitated diffusion (periplasm) | 2-hexadec-9-enoyl-sn-glycerol 3-phosphate [periplasm] => 2-hexadec-9-enoyl-sn-glycerol 3-phosphate [cytosol] | several | - | - | -
2AGPA180tipp: 2-Acyl-sn-glycero-3-phosphatidate (n-C18:0) transporter via facilitated diffusion (periplasm) | 2-octadecanoyl-sn-glycerol 3-phosphate [periplasm] => 2-octadecanoyl-sn-glycerol 3-phosphate [cytosol] | several | - | - | -
2AGPA181tipp: 2-Acyl-sn-glycero-3-phosphatidate (n-C18:1) transporter via facilitated diffusion (periplasm) | 2-octadec-11-enoyl-sn-glycerol 3-phosphate [periplasm] => 2-octadec-11-enoyl-sn-glycerol 3-phosphate [cytosol] | several | - | - | -
2AGPE120tipp: 2-Acyl-sn-glycero-3-phosphoethanolamine (n-C12:0) transporter via facilitated diffusion (periplasm) | 2-Acyl-sn-glycero-3-phosphoethanolamine (n-C12:0) [periplasm] => 2-Acyl-sn-glycero-3-phosphoethanolamine (n-C12:0) [cytosol] | several | - | - | -
2AGPE140tipp: 2-Acyl-sn-glycero-3-phosphoethanolamine (n-C14:0) transporter via facilitated diffusion (periplasm) | 2-Acyl-sn-glycero-3-phosphoethanolamine (n-C14:0) [periplasm] => 2-Acyl-sn-glycero-3-phosphoethanolamine (n-C14:0) [cytosol] | several | - | - | -
2AGPE141tipp: 2-Acyl-sn-glycero-3-phosphoethanolamine (n-C14:1) transporter via facilitated diffusion (periplasm) | 2-Acyl-sn-glycero-3-phosphoethanolamine (n-C14:1) [periplasm] => 2-Acyl-sn-glycero-3-phosphoethanolamine (n-C14:1) [cytosol] | several | - | - | -
2AGPE160tipp: 2-Acyl-sn-glycero-3-phosphoethanolamine (n-C16:0) transporter via facilitated diffusion (periplasm) | 2-Acyl-sn-glycero-3-phosphoethanolamine (n-C16:0) [periplasm] => 2-Acyl-sn-glycero-3-phosphoethanolamine (n-C16:0) [cytosol] | several | - | - | -
2AGPE161tipp: 2-Acyl-sn-glycero-3-phosphoethanolamine (n-C16:1) transporter via facilitated diffusion (periplasm) | 2-Acyl-sn-glycero-3-phosphoethanolamine (n-C16:1) [periplasm] => 2-Acyl-sn-glycero-3-phosphoethanolamine (n-C16:1) [cytosol] | several | - | - | -
2AGPE180tipp: 2-Acyl-sn-glycero-3-phosphoethanolamine (n-C18:0) transporter via facilitated diffusion (periplasm) | 2-Acyl-sn-glycero-3-phosphoethanolamine (n-C18:0) [periplasm] => 2-Acyl-sn-glycero-3-phosphoethanolamine (n-C18:0) [cytosol] | several | - | - | -
2AGPE181tipp: 2-Acyl-sn-glycero-3-phosphoethanolamine (n-C18:1) transporter via facilitated diffusion (periplasm) | 2-Acyl-sn-glycero-3-phosphoethanolamine (n-C18:1) [periplasm] => 2-Acyl-sn-glycero-3-phosphoethanolamine (n-C18:1) [cytosol] | several | - | - | -
2AGPG120tipp: 2-Acyl-sn-glycero-3-phosphoglycerol (n-C12:0) transporter via facilitated diffusion (periplasm) | 2-Acyl-sn-glycero-3-phosphoglycerol (n-C12:0) [periplasm] => 2-Acyl-sn-glycero-3-phosphoglycerol (n-C12:0) [cytosol] | several | - | - | -
2AGPG140tipp: 2-Acyl-sn-glycero-3-phosphoglycerol (n-C14:0) transporter via facilitated diffusion (periplasm) | 2-Acyl-sn-glycero-3-phosphoglycerol (n-C14:0) [periplasm] => 2-Acyl-sn-glycero-3-phosphoglycerol (n-C14:0) [cytosol] | several | - | - | -
2AGPG141tipp: 2-Acyl-sn-glycero-3-phosphoglycerol (n-C14:1) transporter via facilitated diffusion (periplasm) | 2-Acyl-sn-glycero-3-phosphoglycerol (n-C14:1) [periplasm] => 2-Acyl-sn-glycero-3-phosphoglycerol (n-C14:1) [cytosol] | several | - | - | -
2AGPG160tipp: 2-Acyl-sn-glycero-3-phosphoglycerol (n-C16:0) transporter via facilitated diffusion (periplasm) | 2-Acyl-sn-glycero-3-phosphoglycerol (n-C16:0) [periplasm] => 2-Acyl-sn-glycero-3-phosphoglycerol (n-C16:0) [cytosol] | several | - | - | -
2AGPG161tipp: 2-Acyl-sn-glycero-3-phosphoglycerol (n-C16:1) transporter via facilitated diffusion (periplasm) | 2-Acyl-sn-glycero-3-phosphoglycerol (n-C16:1) [periplasm] => 2-Acyl-sn-glycero-3-phosphoglycerol (n-C16:1) [cytosol] | several | - | - | -
2AGPG180tipp: 2-Acyl-sn-glycero-3-phosphoglycerol (n-C18:0) transporter via facilitated diffusion (periplasm) | 2-Acyl-sn-glycero-3-phosphoglycerol (n-C18:0) [periplasm] => 2-Acyl-sn-glycero-3-phosphoglycerol (n-C18:0) [cytosol] | several | - | - | -
2AGPG181tipp: 2-Acyl-sn-glycero-3-phosphoglycerol (n-C18:1) transporter via facilitated diffusion (periplasm) | 2-Acyl-sn-glycero-3-phosphoglycerol (n-C18:1) [periplasm] => 2-Acyl-sn-glycero-3-phosphoglycerol (n-C18:1) [cytosol] | several | - | - | -
2PGt6pp: D Glycerate 2 phosphate phosphate antiporter periplasm | Phosphate [cytosol] + D-Glycerate 2-phosphate [periplasm] => D-Glycerate 2-phosphate [cytosol] + Phosphate [periplasm] | several | - | - | -
3_4DHBZ1t_pp: 3,4DHBZ1t LPAREN pp RPAREN | H+ [periplasm] + 3,4-Dihydroxybenzoate [periplasm] <=> H+ [cytosol] + 3,4-Dihydroxybenzoate [cytosol] | several | - | WP_021020185.1 | -
3PGt6pp: 3 Phospho D glycerate phosphate antiporter periplasm | Phosphate [cytosol] + 3-Phospho-D-glycerate [periplasm] => 3-Phospho-D-glycerate [cytosol] + Phosphate [periplasm] | several | - | - | -
4HOXPACt2pp: 4 hydroxyphenylacetate transport in via proton symport periplasm | H+ [periplasm] + 4-Hydroxyphenylacetate [periplasm] => H+ [cytosol] + 4-Hydroxyphenylacetate [cytosol] | several | - | WP_088134751.1 | -
4HTHRtrpp: 4-hydroxy-L-threonine transport | H+ [periplasm] + 4-Hydroxy-L-threonine [periplasm] <=> 4-Hydroxy-L-threonine [cytosol] + H+ [cytosol] | several | - | - | -
5DGLCNt2rpp: 5-Dehydro-D-gluconate transport via proton symport, reversible (periplasm) | 5-Dehydro-D-gluconate [periplasm] + H+ [periplasm] <=> 5-Dehydro-D-gluconate [cytosol] + H+ [cytosol] | several | - | - | -
ACALDtpp: Acetaldehyde reversible transport (periplasm) | Acetaldehyde [periplasm] <=> Acetaldehyde [cytosol] | several | - | none (spontaneous) | -
ACGAptspp: N-Acetyl-D-glucosamine transport via PEP:Pyr PTS  (periplasm) | Phosphoenolpyruvate [cytosol] + N-Acetyl-D-glucosamine [periplasm] => N-Acetyl-D-glucosamine 6-phosphate [cytosol] + Pyruvate [cytosol] | several | - | (WP_021019441.1 and WP_021019443.1 and WP_021019545.1) or (WP_021019442.1 and WP_021019443.1 and WP_088134409.1) or (WP_021019441.1 and WP_021019442.1 and WP_021019443.1 and WP_021019545.1) | -
PYRt2rpp: Pyruvate reversible transport via proton symport (periplasm) | H+ [periplasm] + Pyruvate [periplasm] <=> H+ [cytosol] + Pyruvate [cytosol] | several | - | WP_088134025.1 | -
ACONCtupp: Cisaconitate transport periplasm | Cis-Aconitate [periplasm] => Cis-Aconitate [cytosol] | several | - | - | -
ACSERtpp: O-Acetyl-L-serine export via facilitated transport | O-Acetyl-L-serine [cytosol] => O-Acetyl-L-serine [periplasm] | several | - | WP_021021497.1 or WP_088133299.1 or WP_088134373.1 | -
ACt2rpp: Acetate reversible transport via proton symport (periplasm) | Acetate [periplasm] + H+ [periplasm] <=> Acetate [cytosol] + H+ [cytosol] | several | - | WP_088134025.1 | -
ACt4pp: Na+/Acetate symport (periplasm) | Acetate [periplasm] + Sodium [periplasm] <=> Acetate [cytosol] + Sodium [cytosol] | several | - | WP_088134025.1 | -
ADEt2rpp: Adenine transport via proton symport (reversible) (periplasm) | Adenine [periplasm] + H+ [periplasm] <=> Adenine [cytosol] + H+ [cytosol] | several | - | WP_088133470.1 | -
ALAALAabcpp: D-alanyl-D-alanine (DalaDala) transport via ABC system (periplasm) | ATP [cytosol] + H2O [cytosol] + D-Alanyl-D-alanine [periplasm] => ADP [cytosol] + D-Alanyl-D-alanine [cytosol] + H+ [cytosol] + Phosphate [cytosol] | several | - | (WP_021020103.1 and WP_021020440.1 and WP_021020442.1 and WP_021020444.1 and WP_039837594.1) or (WP_021020103.1 and WP_021020440.1 and WP_021020444.1 and WP_039837594.1 and WP_088133904.1) | -
ALAt4pp: L-alanine transport in via sodium symport (periplasm) | L-Alanine [periplasm] + Sodium [periplasm] => L-Alanine [cytosol] + Sodium [cytosol] | several | - | WP_088133514.1 | -
ALLTNt2rpp: Allantoin transport in via proton symport (periplasm) | Allantoin [periplasm] + H+ [periplasm] <=> Allantoin [cytosol] + H+ [cytosol] | several | - | WP_027694140.1 | -
ARBabcpp: L-arabinose transport via ABC system (periplasm) | ATP [cytosol] + H2O [cytosol] + L-Arabinose [periplasm] => ADP [cytosol] + L-Arabinose [cytosol] + H+ [cytosol] + Phosphate [cytosol] | several | 3.6.3.17 | WP_021021209.1 and WP_021021210.1 and WP_021021211.1 | -
ARBTptspp: Arbutin transport via PEP:Pyr PTS (periplasm) | Phosphoenolpyruvate [cytosol] + Arbutin [periplasm] => Arbutin 6-phosphate [cytosol] + Pyruvate [cytosol] | several | - | (WP_021019442.1 and WP_021019443.1 and WP_088133641.1) or (WP_021019442.1 and WP_021019443.1 and WP_088135259.1) or (WP_021019442.1 and WP_021019443.1 and WP_088135260.1) | -
ASCBptspp: L-ascorbate transport via PEP:Pyr PTS (periplasm) | Phosphoenolpyruvate [cytosol] + L-Ascorbate [periplasm] => L-ascorbate-6-phosphate [cytosol] + Pyruvate [cytosol] | several | - | WP_021019442.1 and WP_021019443.1 and WP_027694267.1 and WP_088134241.1 and WP_088134606.1 | -
ASO3t4pp: Arsenite transporter via sodium antiport (periplasm) | Arsenite [cytosol] + Sodium [periplasm] => Sodium [cytosol] + Arsenite [periplasm] | several | - | WP_021020253.1 | -
ASPabcpp: L-aspartate transport via ABC system (periplasm) | ATP [cytosol] + H2O [cytosol] + L-Aspartate [periplasm] => ADP [cytosol] + L-Aspartate [cytosol] + H+ [cytosol] + Phosphate [cytosol] | several | 3.6.3.21 | WP_021020343.1 and WP_021020344.1 and WP_021020345.1 and WP_021020346.1 | -
ASPt2_3pp: L-asparate transport via proton symport (3 H) (periplasm) | L-Aspartate [periplasm] + 3 H+ [periplasm] => L-Aspartate [cytosol] + 3 H+ [cytosol] | several | - | WP_021019872.1 or WP_088135187.1 | -
ASPt2pp: L-aspartate transport in via proton symport (periplasm) | L-Aspartate [periplasm] + H+ [periplasm] => L-Aspartate [cytosol] + H+ [cytosol] | several | - | WP_088134023.1 | -
BUTt2rpp: Butyrate transport via proton symport, reversible (periplasm) | Butyrate (n-C4:0) [periplasm] + H+ [periplasm] <=> Butyrate (n-C4:0) [cytosol] + H+ [cytosol] | several | - | WP_088134025.1 | -
BUTt4pp: Butyrate transport via sodium symport (periplasm) | Butyrate (n-C4:0) [periplasm] + Sodium [periplasm] => Butyrate (n-C4:0) [cytosol] + Sodium [cytosol] | several | - | WP_088134025.1 | -
CELBpts: Cellobiose transport via PEPPyr PTS | Phosphoenolpyruvate [cytosol] + Cellobiose [extracellular space] => Pyruvate [cytosol] + 6pgg c [cytosol] | several | - | (WP_021019048.1 and WP_021020696.1 and WP_088133926.1) or (WP_021019048.1 and WP_021019082.1 and WP_021019083.1 and WP_021020696.1 and WP_088133926.1) | -
CGLYabcpp: L-Cysteinylglycine (Cys-Gly) transport via ABC system (periplasm) | ATP [cytosol] + H2O [cytosol] + Cys-Gly [periplasm] => ADP [cytosol] + Cys-Gly [cytosol] + H+ [cytosol] + Phosphate [cytosol] | several | - | (WP_021020103.1 and WP_021020440.1 and WP_021020442.1 and WP_021020444.1 and WP_039837594.1) or (WP_021020103.1 and WP_021020440.1 and WP_021020444.1 and WP_039837594.1 and WP_088133904.1) | -
CHLt2pp: Choline transport via proton symport (periplasm) | Choline [periplasm] + H+ [periplasm] => Choline [cytosol] + H+ [cytosol] | several | - | WP_021020368.1 or WP_088133081.1 or WP_088133129.1 | -
CHTBSptspp: Chitobiose transport via PEP:Pyr PTS (periplasm) | Phosphoenolpyruvate [cytosol] + N,N'-diacetylchitobiose [periplasm] => Diacetylchitobiose-6-phosphate [cytosol] + Pyruvate [cytosol] | several | - | WP_021019442.1 | -
CO2tpp: CO2 transporter via diffusion (periplasm) | CO2 [periplasm] <=> CO2 [cytosol] | several | - | none (spontaneous) | -
CRNabcpp: L-carnitine transport via ABC system (periplasm) | ATP [cytosol] + H2O [cytosol] + L-Carnitine [periplasm] => ADP [cytosol] + L-Carnitine [cytosol] + H+ [cytosol] + Phosphate [cytosol] | several | - | WP_088135181.1 and WP_088135182.1 and WP_088135183.1 | -
CRNt2rpp: L-carnitine outward transport (H+ antiport) | L-Carnitine [periplasm] + H+ [periplasm] <=> L-Carnitine [cytosol] + H+ [cytosol] | several | - | WP_088134589.1 | -
CRNDabcpp: D-carnitine transport via ABC system (periplasm) | ATP [cytosol] + H2O [cytosol] + D-Carnitine [periplasm] => ADP [cytosol] + D-Carnitine [cytosol] + H+ [cytosol] + Phosphate [cytosol] | several | - | WP_088135181.1 and WP_088135182.1 and WP_088135183.1 | -
CRNDt2rpp: D-carnitine outward transport (H+ antiport) | D-Carnitine [periplasm] + H+ [periplasm] <=> D-Carnitine [cytosol] + H+ [cytosol] | several | - | WP_088134589.1 | -
CTBTabcpp: Crotonobetaine transport via ABC system (periplasm) | ATP [cytosol] + H2O [cytosol] + Crotonobetaine [periplasm] => ADP [cytosol] + Crotonobetaine [cytosol] + H+ [cytosol] + Phosphate [cytosol] | several | - | WP_088135181.1 and WP_088135182.1 and WP_088135183.1 | -
CTBTt2rpp: Cronobetaine outward transport (H+ antiport) | Crotonobetaine [periplasm] + H+ [periplasm] <=> Crotonobetaine [cytosol] + H+ [cytosol] | several | - | WP_088134589.1 | -
CUabcpp: Copper transport via ABC system (periplasm) | ATP [cytosol] + H2O [cytosol] + Cu2+ [periplasm] => ADP [cytosol] + Cu2+ [cytosol] + H+ [cytosol] + Phosphate [cytosol] | several | 3.6.3.4 | - | -
CYSDabcpp: D-cysteine uptake via ABC system (periplasm) | ATP [cytosol] + H2O [cytosol] + D-Cysteine [periplasm] => ADP [cytosol] + D-Cysteine [cytosol] + H+ [cytosol] + Phosphate [cytosol] | several | - | - | -
CYTDt2pp: Cytidine transport in via proton symport (periplasm) | Cytidine [periplasm] + H+ [periplasm] <=> Cytidine [cytosol] + H+ [cytosol] | several | - | - | -
D_LACt2pp: D-lactate transport via proton symport (periplasm) | H+ [periplasm] + D-Lactate [periplasm] <=> H+ [cytosol] + D-Lactate [cytosol] | several | - | WP_021021168.1 or WP_088135053.1 | -
DRIBtpp: Deoxy D ribose transport via proton symport periplasm | H+ [periplasm] + Deoxyribose [periplasm] <=> H+ [cytosol] + Deoxyribose [cytosol] | several | - | WP_088134226.1 | -
DSERt2pp: D-serine transport in via proton symport (periplasm) | H+ [periplasm] + D-Serine [periplasm] => H+ [cytosol] + D-Serine [cytosol] | several | - | - | -
DXYLUDtpp: 1-deoxy-d-xyluose transport | H+ [periplasm] + 1-deoxy-D-xylulose [periplasm] => 1-deoxy-D-xylulose [cytosol] + H+ [cytosol] | several | - | - | -
ETOHtrpp: Ethanol reversible transport via diffusion (periplasm) | Ethanol [periplasm] <=> Ethanol [cytosol] | several | - | none (spontaneous) | -
FALDtpp: Formaldehyde transport via diffusion (periplasm) | Formaldehyde [periplasm] <=> Formaldehyde [cytosol] | several | - | none (spontaneous) | -
FE2Gabcpp: Iron (II) transport via ABC system (GTP) (periplasm) | GTP [cytosol] + H2O [cytosol] + Fe2+ [periplasm] => Fe2+ [cytosol] + GDP [cytosol] + H+ [cytosol] + Phosphate [cytosol] | several | - | WP_072956485.1 | -
FE3Gabcpp: Iron (III) transport via ABC system (GTP) (periplasm) | GTP [cytosol] + H2O [cytosol] + Fe3+ [periplasm] => Fe3+ [cytosol] + GDP [cytosol] + H+ [cytosol] + Phosphate [cytosol] | several | - | WP_072956485.1 | -
FEENTER2tpp: Enterochelin transport2 via ABC system periplasm | ATP [cytosol] + Enterochelin [cytosol] + H2O [cytosol] => ADP [cytosol] + H+ [cytosol] + Phosphate [cytosol] + Enterochelin [periplasm] | several | - | WP_088135138.1 | -
FEENTERtpp: Enterochelin transport (secretion) | Enterochelin [cytosol] + H+ [periplasm] => H+ [cytosol] + Enterochelin [periplasm] | several | - | WP_021020202.1 | -
FOAMtrpp: Formamide transport | Formamide [cytosol] <=> Formamide [periplasm] | several | - | - | -
FRUptspp: D-fructose transport via PEP:Pyr PTS (periplasm) | Phosphoenolpyruvate [cytosol] + D-Fructose [periplasm] => D-Fructose 1-phosphate [cytosol] + Pyruvate [cytosol] | several | - | (WP_021019443.1 and WP_021019923.1 and WP_088134833.1) or (WP_021019048.1 and WP_021019442.1 and WP_021019443.1 and WP_021019923.1) or (WP_021019442.1 and WP_021019443.1 and WP_021019923.1 and WP_088134833.1) | -
FUMt2_3pp: Fumarate transport via proton symport (3 H) (periplasm) | Fumarate [periplasm] + 3 H+ [periplasm] => Fumarate [cytosol] + 3 H+ [cytosol] | several | - | WP_021019872.1 or WP_088135187.1 | -
SUCFUMtpp: Succinate:fumarate antiporter (periplasm) | Succinate [cytosol] + Fumarate [periplasm] <=> Fumarate [cytosol] + Succinate [periplasm] | several | - | WP_021019872.1 or WP_088135187.1 | -
SUCCt2_3pp: Succintate transport via proton symport (3 H) (periplasm) | 3 H+ [periplasm] + Succinate [periplasm] => 3 H+ [cytosol] + Succinate [cytosol] | several | - | WP_021019872.1 or WP_088135187.1 | -
G3PCabcpp: Sn-glycerol-3-phosphocholine transport via ABC system (periplasm) | ATP [cytosol] + H2O [cytosol] + Sn-Glycero-3-phosphocholine [periplasm] => ADP [cytosol] + Sn-Glycero-3-phosphocholine [cytosol] + H+ [cytosol] + Phosphate [cytosol] | several | - | - | -
G3PSabcpp: Sn-glycerol-3-phosphoserine transport via ABC system (periplasm) | ATP [cytosol] + H2O [cytosol] + Glycerophosphoserine [periplasm] => ADP [cytosol] + Glycerophosphoserine [cytosol] + H+ [cytosol] + Phosphate [cytosol] | several | - | - | -
GALabcpp: D-galactose transport via ABC system (periplasm) | ATP [cytosol] + H2O [cytosol] + D-Galactose [periplasm] => ADP [cytosol] + D-Galactose [cytosol] + H+ [cytosol] + Phosphate [cytosol] | several | 3.6.3.17 | WP_088133907.1 and WP_088133908.1 and WP_088133909.1 and WP_088133910.1 | -
GALCTNLt2pp: L-galactonate transport via proton symport (periplasm) | L-Galactonate [periplasm] + H+ [periplasm] => L-Galactonate [cytosol] + H+ [cytosol] | several | - | - | -
GALURt2rpp: D-galacturonate transport via proton symport, reversible (periplasm) | D-Galacturonate [periplasm] + H+ [periplasm] <=> D-Galacturonate [cytosol] + H+ [cytosol] | several | - | WP_088134589.1 | -
GLCNt2rpp: D-gluconate transport via proton symport, reversible (periplasm) | D-Gluconate [periplasm] + H+ [periplasm] <=> D-Gluconate [cytosol] + H+ [cytosol] | several | - | - | -
GLCptspp: D-glucose transport via PEP:Pyr PTS (periplasm) | Phosphoenolpyruvate [cytosol] + D-Glucose [periplasm] => D-Glucose 6-phosphate [cytosol] + Pyruvate [cytosol] | several | - | (WP_021019441.1 and WP_021019443.1) or (WP_021019441.1 and WP_021019443.1 and WP_021019545.1) or (WP_021019441.1 and WP_021019442.1 and WP_021019443.1 and WP_021019545.1) | -
GLCURt2rpp: D-glucuronate transport via proton symport, reversible (periplasm) | D-Glucuronate [periplasm] + H+ [periplasm] <=> D-Glucuronate [cytosol] + H+ [cytosol] | several | - | WP_088134589.1 | -
GLNabcpp: L-glutamine transport via ABC system (periplasm) | ATP [cytosol] + H2O [cytosol] + L-Glutamine [periplasm] => ADP [cytosol] + L-Glutamine [cytosol] + H+ [cytosol] + Phosphate [cytosol] | several | 3.6.3.21 | WP_021019380.1 and WP_021019956.1 | -
GLUabcpp: L-glutamate transport via ABC system (periplasm) | ATP [cytosol] + H2O [cytosol] + L-Glutamate [periplasm] => ADP [cytosol] + L-Glutamate [cytosol] + H+ [cytosol] + Phosphate [cytosol] | several | 3.6.3.21 | WP_021020343.1 and WP_021020344.1 and WP_021020345.1 and WP_021020346.1 | -
GLUABUTt7pp: 4-aminobutyrate/glutamate antiport (periplasm) | 4-Aminobutanoate [cytosol] + L-Glutamate [periplasm] <=> L-Glutamate [cytosol] + 4-Aminobutanoate [periplasm] | several | - | WP_088134938.1 | -
ABUTt2pp: 4-aminobutyrate transport in via proton symport (periplasm) | 4-Aminobutanoate [periplasm] + H+ [periplasm] => 4-Aminobutanoate [cytosol] + H+ [cytosol] | several | - | WP_021020219.1 | -
GLUt2rpp: L-glutamate transport via proton symport, reversible (periplasm) | L-Glutamate [periplasm] + H+ [periplasm] <=> L-Glutamate [cytosol] + H+ [cytosol] | several | - | WP_088134023.1 | -
GLYALDtpp: Glyceraldehyde facilitated diffusion (periplasm) | D-Glyceraldehyde [periplasm] <=> D-Glyceraldehyde [cytosol] | several | - | WP_088135084.1 | -
GLYBabcpp: Glycine betaine transport via ABC system (periplasm) | ATP [cytosol] + H2O [cytosol] + Glycine betaine [periplasm] => ADP [cytosol] + Glycine betaine [cytosol] + H+ [cytosol] + Phosphate [cytosol] | several | - | WP_021021256.1 and WP_021021258.1 and WP_088133860.1 | -
GLYBt2pp: Glycine betaine transport via proton symport (periplasm) | Glycine betaine [periplasm] + H+ [periplasm] => Glycine betaine [cytosol] + H+ [cytosol] | several | - | WP_088133081.1 | -
GLYC2Pabcpp: Sn-Glycerol 2-phosphate transport via ABC system (periplasm) | ATP [cytosol] + H2O [cytosol] + Glycerol 2-phosphate [periplasm] => ADP [cytosol] + Glycerol 2-phosphate [cytosol] + H+ [cytosol] + Phosphate [cytosol] | several | - | - | -
GLYC3Pt6pp: Glycerol-3-phosphate : phosphate antiporter (periplasm) | Phosphate [cytosol] + Glycerol 3-phosphate [periplasm] => Glycerol 3-phosphate [cytosol] + Phosphate [periplasm] | several | - | WP_088134366.1 | -
GLYCLTt2rpp: Glycolate transport via proton symport, reversible (periplasm) | Glycolate [periplasm] + H+ [periplasm] <=> Glycolate [cytosol] + H+ [cytosol] | several | - | WP_021021168.1 or WP_088135053.1 | -
GLYCtpp: Glycerol transport via channel (periplasm) | Glycerol [cytosol] <=> Glycerol [periplasm] | several | - | WP_088135084.1 (can also be spontaneous) | -
GLYt2pp: Glycine transport in via proton symport (periplasm) | Glycine [periplasm] + H+ [periplasm] => Glycine [cytosol] + H+ [cytosol] | several | - | WP_088133081.1 | -
GLYt4pp: Glycine transport in via sodium symport (periplasm) | Glycine [periplasm] + Sodium [periplasm] => Glycine [cytosol] + Sodium [cytosol] | several | - | WP_088133514.1 | -
GUAtpp: Guanine transport via diffusion (periplasm) | Guanine [periplasm] <=> Guanine [cytosol] | several | - | - | -
H2Otpp: H2O transport via diffusion (periplasm) | H2O [periplasm] <=> H2O [cytosol] | several | - | none (spontaneous) | -
H2tpp: Hydrogen transport diffusion (periplasm) | H2 [periplasm] <=> H2 [cytosol] | several | - | none (spontaneous) | -
HISabcpp: L-histidine transport via ABC system (periplasm) | ATP [cytosol] + H2O [cytosol] + L-Histidine [periplasm] => ADP [cytosol] + H+ [cytosol] + L-Histidine [cytosol] + Phosphate [cytosol] | several | 3.6.3.21 | (WP_021019380.1 and WP_021019956.1) or (WP_021020343.1 and WP_021020344.1 and WP_021020345.1 and WP_021020346.1) or (WP_021021378.1 and WP_021021379.1 and WP_021021380.1 and WP_021021381.1) | -
HOMt2pp: L-homoserineserine efflux via proton symport | L-Homoserine [cytosol] + H+ [periplasm] => H+ [cytosol] + L-Homoserine [periplasm] | several | - | WP_021021163.1 | -
HYXNtpp: Hypoxanthine transport (periplasm) | Hypoxanthine [periplasm] <=> Hypoxanthine [cytosol] | several | - | - | -
ICITt_kt: ICITt kt | H+ [periplasm] + Isocitrate [periplasm] <=> H+ [cytosol] + Isocitrate [cytosol] | several | - | - | -
ILEabcpp: L-isoleucine transport via ABC system (periplasm) | ATP [cytosol] + H2O [cytosol] + L-Isoleucine [periplasm] => ADP [cytosol] + H+ [cytosol] + L-Isoleucine [cytosol] + Phosphate [cytosol] | several | - | WP_021020343.1 and WP_021020344.1 and WP_021020345.1 and WP_021020346.1 | -
ILEt2rpp: L-isoleucine reversible transport via proton symport (periplasm) | H+ [periplasm] + L-Isoleucine [periplasm] <=> H+ [cytosol] + L-Isoleucine [cytosol] | several | - | WP_021020705.1 | -
INDOLEt2pp: Indole transport via proton symport, irreversible (periplasm) | H+ [cytosol] + Indole [cytosol] => H+ [periplasm] + Indole [periplasm] | several | - | WP_021018954.1 or (WP_021018954.1 and WP_088133215.1) or (WP_021018954.1 and WP_021020535.1 and WP_088133215.1) | -
INSt2pp: Inosine transport in via proton symport (periplasm) | H+ [periplasm] + Inosine [periplasm] <=> H+ [cytosol] + Inosine [cytosol] | several | - | - | -
K2L4Aabcpp: KDO(2)-lipid IV A transport via ABC system (periplasm) | ATP [cytosol] + H2O [cytosol] + KDO(2)-lipid IV(A) [cytosol] => ADP [cytosol] + H+ [cytosol] + Phosphate [cytosol] + KDO(2)-lipid IV(A) [periplasm] | several | - | WP_027694163.1 or WP_088134476.1 | -
LALADGLUtpp: L-alanyl-D-glutamate transport in via proton symport (periplasm) | L-alanine-D-glutamate [periplasm] + H+ [periplasm] => L-alanine-D-glutamate [cytosol] + H+ [cytosol] | several | - | WP_021019938.1 | -
LALALGLUtpp: L-alanyl-L-glutamate transport in via proton symport (periplasm) | L-alanine-L-glutamate [periplasm] + H+ [periplasm] => L-alanine-L-glutamate [cytosol] + H+ [cytosol] | several | - | WP_021019938.1 | -
LCTSt3ipp: Lactose transport via proton aniport (periplasm) | Lactose [cytosol] + H+ [periplasm] => H+ [cytosol] + Lactose [periplasm] | several | - | WP_021019836.1 | -
LEUabcpp: L-leucine transport via ABC system (periplasm) | ATP [cytosol] + H2O [cytosol] + L-Leucine [periplasm] => ADP [cytosol] + H+ [cytosol] + L-Leucine [cytosol] + Phosphate [cytosol] | several | - | WP_021020343.1 and WP_021020344.1 and WP_021020345.1 and WP_021020346.1 | -
LEUt2rpp: L-leucine reversible transport via proton symport (periplasm) | H+ [periplasm] + L-Leucine [periplasm] <=> H+ [cytosol] + L-Leucine [cytosol] | several | - | WP_021020705.1 | -